One carbon pool by folate - Pectobacterium wasabiae
KEGG pathway pws00670
Organism: Pectobacterium wasabiae (Prokaryotes > Bacteria > Enterobacteria > Pectobacterium)
Genes are placed on KEGG's reference pathway by orthology. The organism may not use every step.
Class: Metabolism > Metabolism of cofactors and vitamins

## C1-unit interconversion, prokaryotes (module M00140, partly present)
Step 1: Tetrahydrofolate <=> 5,10-Methylenetetrahydrofolate. 5,10-Methylenetetrahydrofolate + Glycine + H2O <=> Tetrahydrofolate + L-Serine (R00945, EC 2.1.2.1). Catalysed by glycine hydroxymethyltransferase: A7983_02095.
Step 2: 5,10-Methylenetetrahydrofolate <=> 5,10-Methenyltetrahydrofolate. 5,10-Methylenetetrahydrofolate + NADP+ <=> 5,10-Methenyltetrahydrofolate + NADPH (R01220, EC 1.5.1.5). Catalysed by methylenetetrahydrofolate dehydrogenase (NADP+) / methenyltetrahydrofolate cyclohydrolase: A7983_01570.
Step 3: 5,10-Methenyltetrahydrofolate <=> 10-Formyltetrahydrofolate. 5,10-Methenyltetrahydrofolate + H2O <=> 10-Formyltetrahydrofolate + H+ (R01655, EC 3.5.4.9). Catalysed by methylenetetrahydrofolate dehydrogenase (NADP+) / methenyltetrahydrofolate cyclohydrolase: A7983_01570.
Step 4: 10-Formyltetrahydrofolate <=> Tetrahydrofolate. Reaction R00943. No gene is listed for this step.

## Further reactions
- 5-Methyltetrahydrofolate <=> Tetrahydrofolate. 5-Methyltetrahydrofolate + L-Homocysteine <=> Tetrahydrofolate + L-Methionine (R00946, EC 2.1.1.13). Catalysed by 5-methyltetrahydrofolate--homocysteine methyltransferase: A7983_04860.
- Tetrahydrofolate <=> 5,10-Methylenetetrahydrofolate. [Protein]-S8-aminomethyldihydrolipoyllysine + Tetrahydrofolate <=> Dihydrolipoylprotein + 5,10-Methylenetetrahydrofolate + Ammonia (R04125, EC 2.1.2.10). Catalysed by glycine cleavage system T protein (aminomethyltransferase): gcvT (A7983_11695).
- 5,10-Methylenetetrahydrofolate <=> Dihydrofolate. dUMP + 5,10-Methylenetetrahydrofolate <=> Dihydrofolate + dTMP (R02101, EC 2.1.1.45). Catalysed by thymidylate synthase: A7983_13690.
- Dihydrofolate <=> Tetrahydrofolate. Tetrahydrofolate + NAD+ <=> Dihydrofolate + NADH + H+ (R00936, EC 1.5.1.3). Catalysed by dihydrofolate reductase: folA (A7983_04255); dihydromonapterin reductase / dihydrofolate reductase: A7983_20220.
- Dihydrofolate <=> Tetrahydrofolate. Tetrahydrofolate + NADP+ <=> Dihydrofolate + NADPH + H+ (R00939, EC 1.5.1.3). Catalysed by dihydrofolate reductase: folA; dihydromonapterin reductase / dihydrofolate reductase: A7983_20220.
- 5,10-Methylenetetrahydrofolate => 5-Methyltetrahydrofolate. 5-Methyltetrahydrofolate + NAD+ <=> 5,10-Methylenetetrahydrofolate + NADH + H+ (R07168, EC 1.5.1.54). Catalysed by methylenetetrahydrofolate reductase (NADH): A7983_06545.
- 5,10-Methenyltetrahydrofolate => Folinic acid. Folinic acid <=> 5,10-Methenyltetrahydrofolate + H2O (R02300, EC 2.1.2.10). Catalysed by glycine cleavage system T protein (aminomethyltransferase): gcvT.
- Folinic acid => 5,10-Methenyltetrahydrofolate. ATP + Folinic acid + H+ <=> ADP + Orthophosphate + 5,10-Methenyltetrahydrofolate (R02301, EC 6.3.3.2). Catalysed by 5-formyltetrahydrofolate cyclo-ligase: A7983_10670.
- 5,10-Methenyltetrahydrofolate => Tetrahydrofolate. 5'-Phosphoribosylglycinamide + 5,10-Methenyltetrahydrofolate + H2O <=> 5'-Phosphoribosyl-N-formylglycinamide + Tetrahydrofolate (R04326, EC 2.1.2.2). Catalysed by phosphoribosylglycinamide formyltransferase 1: A7983_14765.
- 10-Formyltetrahydrofolate => Tetrahydrofolate. 10-Formyltetrahydrofolate + H2O <=> Formate + Tetrahydrofolate (R00944, EC 3.5.1.10). Catalysed by formyltetrahydrofolate deformylase: A7983_18745.
- 10-Formyltetrahydrofolate => Tetrahydrofolate. L-Methionyl-tRNA + 10-Formyltetrahydrofolate <=> Tetrahydrofolate + N-Formylmethionyl-tRNA (R03940, EC 2.1.2.9). Catalysed by methionyl-tRNA formyltransferase: A7983_04975.
- 10-Formyltetrahydrofolate <=> Tetrahydrofolate. 10-Formyltetrahydrofolate + 5'-Phosphoribosylglycinamide <=> Tetrahydrofolate + 5'-Phosphoribosyl-N-formylglycinamide (R04325, EC 2.1.2.2). Catalysed by phosphoribosylglycinamide formyltransferase 1: A7983_14765.
- 10-Formyltetrahydrofolate <=> Tetrahydrofolate. 10-Formyltetrahydrofolate + 1-(5'-Phosphoribosyl)-5-amino-4-imidazolecarboxamide <=> Tetrahydrofolate + 1-(5'-Phosphoribosyl)-5-formamido-4-imidazolecarboxamide (R04560, EC 2.1.2.3). Catalysed by phosphoribosylaminoimidazolecarboxamide formyltransferase / IMP cyclohydrolase: A7983_06325.
- Folate => Tetrahydrofolate. Tetrahydrofolate + 2 NAD+ <=> Folate + 2 NADH + 2 H+ (R00937, EC 1.5.1.3). Catalysed by dihydrofolate reductase: folA.
- Folate => Tetrahydrofolate. Tetrahydrofolate + 2 NADP+ <=> Folate + 2 NADPH + 2 H+ (R00940, EC 1.5.1.3). Catalysed by dihydrofolate reductase: folA.
- Folate <=> Dihydrofolate. Dihydrofolate + NAD+ <=> Folate + NADH + H+ (R02235, EC 1.5.1.3). Catalysed by dihydrofolate reductase: folA.
- Folate <=> Dihydrofolate. Dihydrofolate + NADP+ <=> Folate + NADPH + H+ (R02236, EC 1.5.1.3). Catalysed by dihydrofolate reductase: folA.

## Modules complete in this genome
- Tetrahydrofolate biosynthesis, GTP => THF (M00126)
- Glycine cleavage system (M00621)
